Alanine, aspartate and glutamate metabolism - Thermosulfidibacter takaii
KEGG pathway ttk00250
Organism: Thermosulfidibacter takaii (Prokaryotes > Bacteria > Thermosulfidibacterota > Thermosulfidibacter)
Derived from the reference map by orthology, which does not show that the pathway is active here.
Class: Metabolism > Amino acid metabolism

[Reactions]
* L-Glutamate <=> Ammonia + 2-Oxoglutarate. L-Glutamate + NAD+ + H2O <=> 2-Oxoglutarate + Ammonia + NADH + H+ (R00243, EC 1.4.1.2). Catalysed by glutamate dehydrogenase: gdh (TST_0099).
* L-Glutamate <=> Ammonia + 2-Oxoglutarate. L-Glutamate + NADP+ + H2O <=> 2-Oxoglutarate + Ammonia + NADPH + H+ (R00248, EC 1.4.1.13). Catalysed by glutamate synthase (NADPH) small chain: gltD (TST_0695).
* L-Glutamine + 2-Oxoglutarate => L-Glutamate. 2 L-Glutamate + NADP+ <=> L-Glutamine + 2-Oxoglutarate + NADPH + H+ (R00114, EC 1.4.1.13). Catalysed by glutamate synthase (NADPH) small chain: gltD.
* L-Glutamate => L-Glutamine. ATP + L-Glutamate + Ammonia <=> ADP + Orthophosphate + L-Glutamine (R00253, EC 6.3.1.2). Catalysed by glutamine synthetase: glnA (TST_0471).
* L-Glutamine => Ammonia + L-Glutamate. L-Glutamine + H2O <=> L-Glutamate + Ammonia (R00256, EC 3.5.1.2, 6.3.5.5). Catalysed by carbamoyl-phosphate synthase large subunit: carB (TST_1061); carbamoyl-phosphate synthase small subunit: carA (TST_0279); phosphoribosylformylglycinamidine synthase subunit PurQ / glutaminase: TST_1679.
* L-Glutamine => Carbamoyl phosphate. 2 ATP + L-Glutamine + HCO3- + H2O <=> 2 ADP + Orthophosphate + L-Glutamate + Carbamoyl phosphate (R00575, EC 6.3.5.5). Catalysed by carbamoyl-phosphate synthase large subunit: carB; carbamoyl-phosphate synthase small subunit: carA.
* L-Glutamine => D-Glucosamine 6-phosphate. L-Glutamine + D-Fructose 6-phosphate <=> L-Glutamate + D-Glucosamine 6-phosphate (R00768, EC 2.6.1.16). Catalysed by glutamine---fructose-6-phosphate transaminase (isomerizing): glmS (TST_0967).
* L-Glutamine => 5-Phosphoribosylamine. 5-Phosphoribosylamine + Diphosphate + L-Glutamate <=> L-Glutamine + 5-Phospho-alpha-D-ribose 1-diphosphate + H2O (R01072, EC 2.4.2.14). Catalysed by amidophosphoribosyltransferase: purF (TST_0926).
* L-Aspartate <=> Oxaloacetate. L-Aspartate + 2-Oxoglutarate <=> Oxaloacetate + L-Glutamate (R00355, EC 2.6.1.1). Catalysed by aspartate aminotransferase: TST_1487.
* L-Aspartate => Oxaloacetate. L-Aspartate + H2O + Oxygen <=> Oxaloacetate + Ammonia + Hydrogen peroxide (R00357, EC 1.4.3.16). Catalysed by L-aspartate oxidase: nadB (TST_1277).
* L-Aspartate => N6-(1,2-Dicarboxyethyl)-AMP. GTP + IMP + L-Aspartate <=> GDP + Orthophosphate + N6-(1,2-Dicarboxyethyl)-AMP (R01135, EC 6.3.4.4). Catalysed by adenylosuccinate synthase: purA (TST_0841).
* N6-(1,2-Dicarboxyethyl)-AMP => Fumarate. N6-(1,2-Dicarboxyethyl)-AMP <=> Fumarate + AMP (R01083, EC 4.3.2.2). Catalysed by adenylosuccinate lyase: purB (TST_1347).
* L-Aspartate => N-Carbamoyl-L-aspartate. Carbamoyl phosphate + L-Aspartate <=> Orthophosphate + N-Carbamoyl-L-aspartate (R01397, EC 2.1.3.2). Catalysed by aspartate carbamoyltransferase catalytic subunit: pyrB (TST_0880).
* L-Aspartate => N-(L-Arginino)succinate. ATP + L-Citrulline + L-Aspartate <=> AMP + Diphosphate + N-(L-Arginino)succinate (R01954, EC 6.3.4.5). Catalysed by argininosuccinate synthase: argG (TST_1384).
* N-(L-Arginino)succinate => Fumarate. N-(L-Arginino)succinate <=> Fumarate + L-Arginine (R01086, EC 4.3.2.1). Catalysed by argininosuccinate lyase: argH (TST_1070).

[Compounds on the reference map, across all species]
Ammonia; Pyruvate; L-Glutamate; 2-Oxoglutarate; Oxaloacetate; L-Alanine; Succinate; L-Aspartate; L-Glutamine; Fumarate; L-Asparagine; Citrate; Carbamoyl phosphate; Succinate semialdehyde; 4-Aminobutanoate; D-Glucosamine 6-phosphate; D-Aspartate; N-Carbamoyl-L-aspartate; 2-Oxoglutaramate; N-Acetyl-L-aspartate; 2-Oxosuccinamate; 5-Phosphoribosylamine; N-(L-Arginino)succinate; N6-(1,2-Dicarboxyethyl)-AMP; (S)-1-Pyrroline-5-carboxylate; N-Acetylaspartylglutamate; beta-Citryl-L-glutamate; N-Acetylaspartylglutamylglutamate

[Related pathways]
* Glycolysis / Gluconeogenesis; Citrate cycle (TCA cycle); Arginine biosynthesis; Purine metabolism; Pyrimidine metabolism; Glycine, serine and threonine metabolism; Monobactam biosynthesis; Lysine biosynthesis; Arginine and proline metabolism; Histidine metabolism; beta-Alanine metabolism; D-Amino acid metabolism; Glutathione metabolism; Amino sugar and nucleotide sugar metabolism; Pyruvate metabolism; Glyoxylate and dicarboxylate metabolism; Butanoate metabolism; C5-Branched dibasic acid metabolism; Nicotinate and nicotinamide metabolism; Pantothenate and CoA biosynthesis; Porphyrin metabolism; Nitrogen metabolism
